D-erythroascorbate biosynthesis in Komagataella phaffii CBS 7435

Class: Cofactor biosynthesis. Proteins placed by automatic annotation (unreviewed entries).

Sub-pathway: dehydro-D-arabinono-1,4-lactone from D-arabinose
Step 2 of 2: D-arabinono-1,4-lactone oxidase (EC 1.1.3.37). Genes: ALO1 (PP7435_Chr2-1110, F2QTQ9)
  D-arabinono-1,4-lactone + O2 = dehydro-D-arabinono-1,4-lactone + H2O2 + H(+) [RHEA:23756]
